One subsystem of EMBL GEMs Francisella tularensis subsp tularensis SCHU S4, a genome-scale metabolic model of Francisella tularensis subsp tularensis SCHU S4: 41 reactions and 14 genes.
The model file names no subsystems; reactions are grouped by the subsystem or pathway that their identifiers have in BiGG, VMH, KEGG or MetaCyc, so a group may be only a fragment of its pathway.

reaction | equation | compartment | EC | gene rule | PMID
Acetyl-CoA C-acyltransferase (decanoyl-CoA) (r) | 3-Oxododecanoyl-CoA + Coenzyme A -> Acetyl-CoA + Decanoyl-CoA (n-C10:0CoA) | cytosol | 2.3.1.9 | YP_170461.1 | -
Acetyl-CoA C-acetyltransferase | 2 Acetyl-CoA <-> Acetoacetyl-CoA + Coenzyme A | cytosol | 2.3.1.9 | YP_170461.1 | -
3-hydroxyacyl-CoA dehydrogenase (acetoacetyl-CoA) | Acetoacetyl-CoA + H+ + Nicotinamide adenine dinucleotide - reduced <-> (S)-3-Hydroxybutanoyl-CoA + Nicotinamide adenine dinucleotide | cytosol | 1.1.1.35 | YP_170460.1 | -
3-hydroxyacyl-CoA dehydratase (3-hydroxybutanoyl-CoA) | (S)-3-Hydroxybutanoyl-CoA <-> Crotonoyl-CoA + H2O | cytosol | 4.2.1.55 | YP_170460.1 | -
Acyl-CoA dehydrogenase (butanoyl-CoA) | Butanoyl-CoA + Flavin adenine dinucleotide oxidized <-> Crotonoyl-CoA + Flavin adenine dinucleotide reduced | cytosol | 1.3.99.3 | YP_170459.3 | -
Acetyl-CoA C-acyltransferase (butanoyl-CoA) (r) | Acetyl-CoA + Butanoyl-CoA <-> 3-Oxohexanoyl-CoA + Coenzyme A | cytosol | 2.3.1.9 | YP_170461.1 | -
3-hydroxyacyl-CoA dehydrogenase (3-oxohexanoyl-CoA) | 3-Oxohexanoyl-CoA + H+ + Nicotinamide adenine dinucleotide - reduced <-> (S)-3-Hydroxyhexanoyl-CoA + Nicotinamide adenine dinucleotide | cytosol | 1.1.1.35 | YP_170460.1 | -
3-hydroxyacyl-CoA dehydratase (3-hydroxyhexanoyl-CoA) | (S)-3-Hydroxyhexanoyl-CoA <-> H2O + Trans-Hex-2-enoyl-CoA | cytosol | 4.2.1.74 | YP_170460.1 | -
Acyl-CoA dehydrogenase (hexanoyl-CoA) | Flavin adenine dinucleotide oxidized + Hexanoyl-CoA (n-C6:0CoA) <-> Flavin adenine dinucleotide reduced + Trans-Hex-2-enoyl-CoA | cytosol | 1.3.99.3 | YP_170459.3 | -
Acetyl-CoA C-acyltransferase (hexanoyl-CoA) (r) | Acetyl-CoA + Hexanoyl-CoA (n-C6:0CoA) <-> 3-Oxooctanoyl-CoA + Coenzyme A | cytosol | 2.3.1.9 | YP_170461.1 | -
3-hydroxyacyl-CoA dehydrogenase (3-oxooctanoyl-CoA) | 3-Oxooctanoyl-CoA + H+ + Nicotinamide adenine dinucleotide - reduced <-> (S)-3-Hydroxyoctanoyl-CoA + Nicotinamide adenine dinucleotide | cytosol | 1.1.1.35 | YP_170460.1 | -
3-hydroxyacyl-CoA dehydratase (3-hydroxyoctanoyl-CoA) | (S)-3-Hydroxyoctanoyl-CoA <-> H2O + Trans-Oct-2-enoyl-CoA | cytosol | 4.2.1.74 | YP_170460.1 | -
Acyl-CoA dehydrogenase (octanoyl-CoA) | Flavin adenine dinucleotide oxidized + Octanoyl-CoA (n-C8:0CoA) <-> Flavin adenine dinucleotide reduced + Trans-Oct-2-enoyl-CoA | cytosol | 1.3.99.3 | YP_170459.3 | -
Acetyl-CoA C-acyltransferase (octanoyl-CoA) (r) | Acetyl-CoA + Octanoyl-CoA (n-C8:0CoA) <-> 3-Oxodecanoyl-CoA + Coenzyme A | cytosol | 2.3.1.9 | YP_170461.1 | -
3-hydroxyacyl-CoA dehydrogenase (3-oxodecanoyl-CoA) | 3-Oxodecanoyl-CoA + H+ + Nicotinamide adenine dinucleotide - reduced <-> (S)-3-Hydroxydecanoyl-CoA + Nicotinamide adenine dinucleotide | cytosol | 1.1.1.35 | YP_170460.1 | -
3-hydroxyacyl-CoA dehydratase (3-hydroxydecanoyl-CoA) | (S)-3-Hydroxydecanoyl-CoA <-> Trans-Dec-2-enoyl-CoA + H2O | cytosol | 4.2.1.74 | YP_170460.1 | -
Acyl-CoA dehydrogenase (decanoyl-CoA) | Decanoyl-CoA (n-C10:0CoA) + Flavin adenine dinucleotide oxidized <-> Trans-Dec-2-enoyl-CoA + Flavin adenine dinucleotide reduced | cytosol | 1.3.99.3 | YP_170459.3 | -
Acetyl-CoA C-acyltransferase (dodecanoyl-CoA) (r) | Acetyl-CoA + Dodecanoyl-CoA (n-C12:0CoA) <-> 3-Oxotetradecanoyl-CoA + Coenzyme A | cytosol | 2.3.1.9 | YP_170461.1 | -
3-hydroxyacyl-CoA dehydrogenase (3-oxotetradecanoyl-CoA) | 3-Oxotetradecanoyl-CoA + H+ + Nicotinamide adenine dinucleotide - reduced <-> (S)-3-Hydroxytetradecanoyl-CoA + Nicotinamide adenine dinucleotide | cytosol | 1.1.1.35 | YP_170460.1 | -
3-hydroxyacyl-CoA dehydratase (3-hydroxytetradecanoyl-CoA) | (S)-3-Hydroxytetradecanoyl-CoA <-> H2O + Trans-Tetradec-2-enoyl-CoA | cytosol | 4.2.1.74 | YP_170460.1 | -
Acyl-CoA dehydrogenase (tetradecanoyl-CoA) | Flavin adenine dinucleotide oxidized + Tetradecanoyl-CoA (n-C14:0CoA) <-> Flavin adenine dinucleotide reduced + Trans-Tetradec-2-enoyl-CoA | cytosol | 1.3.99.3 | YP_170459.3 | -
Acetyl-CoA C-acyltransferase (tetradecanoyl-CoA) (r) | Acetyl-CoA + Tetradecanoyl-CoA (n-C14:0CoA) <-> 3-Oxohexadecanoyl-CoA + Coenzyme A | cytosol | 2.3.1.9 | YP_170461.1 | -
3-hydroxyacyl-CoA dehydrogenase (3-oxohexadecanoyl-CoA) | 3-Oxohexadecanoyl-CoA + H+ + Nicotinamide adenine dinucleotide - reduced <-> (S)-3-Hydroxyhexadecanoyl-CoA + Nicotinamide adenine dinucleotide | cytosol | 1.1.1.35 | YP_170460.1 | -
3-hydroxyacyl-CoA dehydratase (3-hydroxyhexadecanoyl-CoA) | (S)-3-Hydroxyhexadecanoyl-CoA <-> H2O + Trans-Hexadec-2-enoyl-CoA | cytosol | 4.2.1.74 | YP_170460.1 | -
Acyl-CoA dehydrogenase (hexadecanoyl-CoA) | Flavin adenine dinucleotide oxidized + Palmitoyl-CoA (n-C16:0CoA) <-> Flavin adenine dinucleotide reduced + Trans-Hexadec-2-enoyl-CoA | cytosol | 1.3.99.3 | YP_170459.3 | -
Acetyl-CoA carboxylase | Acetyl-CoA + ATP + Bicarbonate -> ADP + H+ + Malonyl-CoA + Phosphate | cytosol | 6.4.1.2 | YP_169419.1 and YP_169510.1 and YP_169511.1 and YP_170433.1 | -
Malonyl-CoA-ACP transacylase | Acyl carrier protein + Malonyl-CoA <-> Coenzyme A + Malonyl-[acyl-carrier protein] | cytosol | 2.3.1.86 | YP_170323.1 or (YP_170323.1 and YP_170325.1) | -
Beta-ketoacyl-ACP synthase | Acetyl-ACP + H+ + Malonyl-[acyl-carrier protein] -> Acyl carrier protein + Acetoacetyl-ACP + CO2 | cytosol | 2.3.1.86 | YP_170322.1 or YP_170326.1 | -
Acetyl-CoA ACP transacylase | Acyl carrier protein + Acetyl-CoA <-> Acetyl-ACP + Coenzyme A | cytosol | 2.3.1.86 | YP_170322.1 or (YP_170322.1 and YP_170325.1) | -
Beta-ketoacyl-ACP synthase (2) | Acetyl-CoA + H+ + Malonyl-[acyl-carrier protein] -> Acetoacetyl-ACP + CO2 + Coenzyme A | cytosol | 2.3.1.180 | YP_170322.1 | -
3-hydroxy-myristoyl-ACP synthesis | Dodecanoyl-ACP (n-C12:0ACP) + 2 H+ + Malonyl-[acyl-carrier protein] + Nicotinamide adenine dinucleotide phosphate - reduced -> (R)-3-Hydroxytetradecanoyl-[acyl-carrier protein] + Acyl carrier protein + CO2 + Nicotinamide adenine dinucleotide phosphate | cytosol | - | YP_170324.1 and YP_170326.1 | -
Malonyl-ACP decarboxylase | H+ + Malonyl-[acyl-carrier protein] -> Acetyl-ACP + CO2 | cytosol | 4.1.1.87 | YP_170322.1 | -
Acyl-CoA dehydrogenase (dodecanoyl-CoA) | Dodecanoyl-CoA (n-C12:0CoA) + Flavin adenine dinucleotide oxidized -> Trans-Dodec-2-enoyl-CoA + Flavin adenine dinucleotide reduced | cytosol | 1.3.99.3 | YP_170459.3 | -
3-hydroxyacyl-CoA dehydratase (3-hydroxydodecanoyl-CoA) | (S)-3-Hydroxydodecanoyl-CoA <-> Trans-Dodec-2-enoyl-CoA + H2O | cytosol | 4.2.1.74 | YP_170460.1 | -
Acyl-CoA dehydrogenase (octadecanoyl-CoA) | Flavin adenine dinucleotide oxidized + Stearoyl-CoA (n-C18:0CoA) <-> Flavin adenine dinucleotide reduced + Trans-Octadec-2-enoyl-CoA | cytosol | - | YP_170459.3 | -
3-cis-2-trans-enoyl-CoA isomerase | Octadecenoyl-CoA (n-C18:1CoA) <-> Trans-Octadec-2-enoyl-CoA | cytosol | 5.3.3.8 | - | -
3-hydroxyacyl-CoA dehydrogenase (3-oxododecanoyl-CoA) | 3-Oxododecanoyl-CoA + H+ + Nicotinamide adenine dinucleotide - reduced <-> (S)-3-Hydroxydodecanoyl-CoA + Nicotinamide adenine dinucleotide | cytosol | 1.1.1.35 | YP_170460.1 | -
Phosphatidic acid synthase (Ecoli) | Glycerol 3-phosphate + 0.14 Cis-hexadec-9-enoyl-[acyl-carrier protein] (n-C16:1) + 0.04 Myristoyl-ACP (n-C14:0ACP) + Cis-octadec-11-enoyl-[acyl-carrier protein] (n-C18:1) + 0.72 Palmitoyl-ACP (n-C16:0ACP) + 0.1 Cis-tetradec-7-enoyl-[acyl-carrier protein] (n-C14:1) -> 2 Acyl carrier protein + 0.02 Phosphatidate (E.coli) | cytosol | - | - | -
CDP-Diacylglycerol synthetase (Ecoli) | CTP + H+ + 0.02 Phosphatidate (E.coli) <-> Diphosphate + 0.02 CDPdiacylglycerol (E coli) | cytosol | - | YP_169367.1 | -
Phosphatidylglycerol synthase (Ecoli) | Glycerol 3-phosphate + 0.02 CDPdiacylglycerol (E coli) <-> CMP + H+ + 0.02 Phosphatidylglycerophosphate (Ecoli) | cytosol | - | YP_169369.1 | -
Phosphatidylglycerol phosphate phosphatase (Ecoli) | H2O + 0.02 Phosphatidylglycerophosphate (Ecoli) -> Phosphate + 0.02 Phosphatidylglycerol (Ecoli) | cytosol | 3.1.3.27 | - | -

Subsystem: Membrane Lipid Metabolism